One subsystem of EMBL GEMs Lishizhenia tianjinensis CGMCC 1 7005, a genome-scale metabolic model of Lishizhenia tianjinensis CGMCC 1 7005: 7 reactions and 7 genes.
The model file names no subsystems; reactions are grouped by the subsystem or pathway that their identifiers have in BiGG, VMH, KEGG or MetaCyc, so a group may be only a fragment of its pathway.

reaction | equation | compartment | EC | gene rule | PMID
Acetyl CoA C acyltransferase  decanoyl CoA | Acetyl-CoA + Decanoyl CoA <=> 3-Oxododecanoyl-CoA + CoA | cytosol | 2.3.1.16 | WP_090252651.1 | -
Acetyl CoA C acyltransferase  dodecanoyl CoA | Acetyl-CoA + Dodecanoyl CoA n C120CoA <=> 3-Oxotetradecanoyl-CoA + CoA | cytosol | - | WP_090252651.1 | -
Acyl CoA dehydrogenase  2 methylbutnoyl CoA | O2 + 2 2-Methylbutanoyl-CoA => 2 H2O + 2 Trans-2-Methylbut-2-enoyl-CoA | cytosol | 1.3.99.2 | WP_090252251.1 or WP_090252850.1 | -
Acyl CoA dehydrogenase  decanoyl CoA | NAD+ + Decanoyl CoA <=> Trans-Dec-2-enoyl-CoA + H+ + NADH | cytosol | 1.1.1, 1.3.99.3 | WP_090249431.1 | -
Acyl CoA dehydrogenase  dodecanoyl CoA | NAD+ + Dodecanoyl CoA n C120CoA <=> H+ + NADH + Trans Dodec 2 enoyl CoA | cytosol | - | WP_090249431.1 | -
3 hydroxyacyl CoA dehydrogenase | NAD+ + 3-Hydroxy-2-methylpropanoate => H+ + NADH + S Methylmalonate semialdehyde | cytosol | - | WP_090252641.1 | -
B-ketoacyl synthetase (n-C14:0) | Acetyl-CoA + 17 H+ + 6 Malonyl-CoA + 12 NADPH => 6 CO2 + 7 CoA + 5 H2O + 12 NADP+ + Tetradecanoate (n-C14:0) | cytosol | 2.3.1.41 | WP_090247746.1 and WP_090251982.1 | -

Subsystem: Lipids